Lipoprotein biosynthesis (signal peptide cleavage) in Salinimonas iocasae

Class: Protein modification. Proteins placed by automatic annotation (unreviewed entries).

Other members. Genes: lspA (FBQ74_05690, A0A5B7YBW7)
